Sesquiterpenoid and triterpenoid biosynthesis in Nocardia blacklockiae
Subsystem of 480036.3 (emmamglass/ProbioticsAndWomensHealth), a genome-scale metabolic model of Nocardia blacklockiae. It holds 14 reactions and 14 genes.
The model file names no subsystems; reactions are grouped by the subsystem or pathway that their identifiers have in BiGG, VMH, KEGG or MetaCyc, so a group may be only a fragment of its pathway.
The model names genes by KEGG entries, such as snz:DC008_23210. These are probably homologs, not this organism's own genes.

1. (2E,6E)-Farnesyl-Diphosphate Diphosphate-Lyase [(+)-Epi-Isozizaene-Forming], EC 4.2.3.37
   Farnesyldiphosphate <-> epi-Isozizaene + PPi + H+  (cytosol)
   Genes: snz:DC008_23210

2. (+)-Epi-Isozizaene,Nadph:Oxygen Oxidoreductase (5S-Hydroxylating), EC 1.14.13.106
   NADPH + O2 + H+ + epi-Isozizaene <-> (5S)-Albaflavenol + H2O + NADP  (cytosol)
   Genes: snz:DC008_23215 or sky:D0C37_09630 or sals:SLNWT_2071

3. (5S)-Albaflavenol,Nadph:Oxygen 5-Oxidoreductase, EC 1.14.13.106
   NADPH + O2 + H+ + (5S)-Albaflavenol <-> Albaflavenone + 2 H2O + NADP  (cytosol)
   Genes: snz:DC008_23215 or sky:D0C37_09630 or sals:SLNWT_2071

4. (5R)-Albaflavenol,Nadph:Oxygen 5-Oxidoreductase, EC 1.14.13.106
   NADPH + O2 + H+ + (5R)-Albaflavenol <-> 2 H2O + NADP + Albaflavenone  (cytosol)
   Genes: snz:DC008_23215 or sky:D0C37_09630 or sals:SLNWT_2071

5. (+)-Epi-Isozizaene,Nadph:Oxygen Oxidoreductase (5R-Hydroxylating), EC 1.14.13.106
   NADPH + O2 + H+ + epi-Isozizaene <-> (5R)-Albaflavenol + H2O + NADP  (cytosol)
   Genes: snz:DC008_23215 or sky:D0C37_09630 or sals:SLNWT_2071

6. (2E,6E)-Farnesyl-Diphosphate Diphosphate-Lyase [(E)-Beta-Farnesene-Forming], EC 4.2.3.47
   Farnesyldiphosphate -> beta-Farnesene + PPi + H+  (cytosol)
   Genes: snz:DC008_23215 or sky:D0C37_09630 or sals:SLNWT_2071

7. squalene mutase (cyclizing), EC 4.2.1.129
   Supraene + H2O -> 22-Hopanol  (cytosol)
   Genes: ntp:CRH09_23905 or plh:VT85_20580

8. squalene mutase (cyclizing), EC 5.4.99.17
   Supraene -> Diploptene  (cytosol)
   Genes: ntp:CRH09_23905 or plh:VT85_20580

9. (2E,6E)-farnesyl-diphosphate diphosphate-lyase (cyclizing, 5-epi-alpha-selinene-forming), EC 4.2.3.90
   Farnesyldiphosphate -> (2R,4aR,8aS)-1,2,3,4,4a,5,6,8a-Octahydro-4a,8-dimethyl-2-(1-methylethenyl)naphthalene + PPi + H+  (cytosol)
   Genes: nos:Nos7107_5352

10. 2-Trans,6-Trans-Farnesyldiphosphate Diphosphate-Lyase (Cyclizing, Pentalenene-Forming), EC 4.2.3.7
   Farnesyldiphosphate <-> Pentalenene + PPi + H+  (cytosol)
   Genes: sbh:SBI_09679

11. Pentalenene,Nadph:Oxygen 13-Oxidoreductase, EC 1.14.13.133
   Pentalenene + 2 NADPH + 2 O2 + 2 H+ <-> (1R,3aR,5aS,8aR)-1,7,7-trimethyl-1,2,3,3a,5a,6,7,8-octahydrocyclopenta[c]pentalene-4-carbaldehyde + 3 H2O + 2 NADP  (cytosol)
   Genes: ksk:KSE_03600 or ssia:A7J05_09235 or sci:B446_29700 or sle:sle_13150 or sma:SAVERM_2999

12. 2-Trans,6-Trans-Farnesyl-Diphosphate Diphosphate-Lyase [(1E,4S,5E,7R)-Germacra-1(10),5-Dien-11-Ol-Forming], EC 4.2.3.22
   H2O + Farnesyldiphosphate -> Germacradienol + PPi + H+  (cytosol)
   Genes: kit:CFP65_6829

13. Germacradienol Geosmin-Lyase (Acetone Forming), EC 4.1.99.16
   Germacradienol + H2O <-> Geosmin + Acetone  (cytosol)
   Genes: kit:CFP65_6829

14. 2-Trans,6-Trans-Farnesyl-Diphosphate Diphosphate-Lyase [(-)-Germacrene D-Forming], EC 4.2.3.75
   Farnesyldiphosphate -> (-)-Germacrene D + PPi + H+  (cytosol)
   Genes: kit:CFP65_6829